One subsystem of EMBL GEMs Pedobacter cryoconitis PAMC 27485, a genome-scale metabolic model of Pedobacter cryoconitis PAMC 27485: 12 reactions and 16 genes.
The model file names no subsystems; reactions are grouped by the subsystem or pathway that their identifiers have in BiGG, VMH, KEGG or MetaCyc, so a group may be only a fragment of its pathway.

1. 2-dehydro-3-deoxy-phosphogluconate aldolase, EC 4.1.2.55
   2-Dehydro-3-deoxy-D-gluconate 6-phosphate => Glyceraldehyde 3-phosphate + Pyruvate  (cytosol)
   Genes: WP_068399038.1 or WP_068401898.1

2. Transaldolase, EC 2.2.1.2
   Glyceraldehyde 3-phosphate + Sedoheptulose 7-phosphate <=> D-Erythrose 4-phosphate + D-Fructose 6-phosphate  (cytosol)
   Genes: WP_068398341.1 or WP_068403315.1

3. Sedoheptulose 1,7-bisphosphate D-glyceraldehyde-3-phosphate-lyase, EC 4.1.2.13
   Sedoheptulose 1,7-bisphosphate <=> Dihydroxyacetone phosphate + D-Erythrose 4-phosphate  (cytosol)
   Genes: WP_068402559.1

4. Transketolase, EC 2.2.1.1
   D-Erythrose 4-phosphate + D-Xylulose 5-phosphate <=> D-Fructose 6-phosphate + Glyceraldehyde 3-phosphate  (cytosol)
   Genes: WP_068403782.1 or (WP_068403123.1 and WP_068403125.1)

5. Transketolase, EC 2.2.1.1
   Alpha-D-Ribose 5-phosphate + D-Xylulose 5-phosphate <=> Glyceraldehyde 3-phosphate + Sedoheptulose 7-phosphate  (cytosol)
   Genes: WP_068403782.1 or (WP_068403123.1 and WP_068403125.1)

6. Phosphofructokinase (s7p), EC 2.7.1.11
   ATP + Sedoheptulose 7-phosphate => ADP + H+ + Sedoheptulose 1,7-bisphosphate  (cytosol)
   Genes: WP_068404657.1

7. Glucose 6-phosphate dehydrogenase, EC 1.1.1.49
   D-Glucose 6-phosphate + Nicotinamide adenine dinucleotide phosphate <=> 6-phospho-D-glucono-1,5-lactone + H+ + Nicotinamide adenine dinucleotide phosphate - reduced  (cytosol)
   Genes: WP_068401329.1

8. 6-phosphogluconolactonase, EC 3.1.1.31
   6-phospho-D-glucono-1,5-lactone + H2O => 6-Phospho-D-gluconate + H+  (cytosol)
   Genes: WP_068401331.1 or WP_068403675.1

9. Phosphogluconate dehydrogenase, EC 1.1.1.44
   6-Phospho-D-gluconate + Nicotinamide adenine dinucleotide phosphate => CO2 + Nicotinamide adenine dinucleotide phosphate - reduced + D-Ribulose 5-phosphate  (cytosol)
   Genes: WP_068401326.1

10. Ribulose 5-phosphate 3-epimerase, EC 5.1.3.1
   D-Ribulose 5-phosphate <=> D-Xylulose 5-phosphate  (cytosol)
   Genes: WP_068399243.1

11. Ribose-5-phosphate isomerase, EC 5.3.1.6
   Alpha-D-Ribose 5-phosphate <=> D-Ribulose 5-phosphate  (cytosol)
   Genes: WP_068405602.1 or WP_068407446.1

12. Glucose 6 phosphate isomerase, EC 5.3.1.9
   D-Glucose 6-phosphate <=> Beta D glucose 6 phosphate  (cytosol)

Subsystem: Pentose phosphate pathway